Nucleotide Salvage Pathway in Alicyclobacillus acidoterrestris ATCC 49025
Subsystem of EMBL GEMs Alicyclobacillus acidoterrestris ATCC 49025, a genome-scale metabolic model of Alicyclobacillus acidoterrestris ATCC 49025. It holds 89 reactions and 46 genes.
The model file names no subsystems; reactions are grouped by the subsystem or pathway that their identifiers have in BiGG, VMH, KEGG or MetaCyc, so a group may be only a fragment of its pathway.

reaction | equation | compartment | EC | gene rule | PMID
ADK1: Adenylate kinase | AMP + ATP <-> 2 ADP | cytosol | 2.7.4.3 | WP_021296637.1 | -
ADK3: Adentylate kinase (GTP) | AMP + GTP <-> ADP + GDP | cytosol | 2.7.4.4 | WP_021296637.1 or WP_021297998.1 | -
ADNCYC: Adenylate cyclase | ATP -> CAMP + Diphosphate | cytosol | 4.6.1.1 | - | -
PDE1: 3',5'-cyclic-nucleotide phosphodiesterase | CAMP + H2O -> AMP + H+ | cytosol | 3.1.4.53 | WP_021296745.1 | -
ATPHs: ATP amine hydrolysis (spontaneous) | ATP + H+ + H2O -> ITP + Ammonium | cytosol | 3.5.4.18 | none (spontaneous) | -
ADK4: Adentylate kinase (ITP) | AMP + ITP <-> ADP + IDP | cytosol | - | WP_021296637.1 | -
NTP10: Nucleoside-triphosphatase (ITP) | H2O + ITP -> H+ + IDP + Phosphate | cytosol | 3.6.1.5 | WP_021295451.1 or WP_021296736.1 | -
NTPP9: Nucleoside triphosphate pyrophosphorylase (itp) | H2O + ITP -> H+ + IMP + Diphosphate | cytosol | 3.6.1.8 | WP_021295739.1 or WP_031217607.1 | -
NTD11: 5'-nucleotidase (IMP) | H2O + IMP -> Inosine + Phosphate | cytosol | 3.1.3.5 | WP_021296755.1 | -
PUNP5: Purine-nucleoside phosphorylase (Inosine) | Inosine + Phosphate <-> Hypoxanthine + Alpha-D-Ribose 1-phosphate | cytosol | 2.4.2.15 | WP_021298131.1 | -
HXAND: Hypoxanthine dehydrogenase | H2O + Hypoxanthine + NAD+ -> H+ + NADH + Xanthine | cytosol | 1.17.1.4 | WP_021294915.1 or WP_021294916.1 or WP_051189311.1 | -
PUNP7: Purine-nucleoside phosphorylase (Xanthosine) | Phosphate + Xanthosine <-> Alpha-D-Ribose 1-phosphate + Xanthine | cytosol | 2.4.2.1 | WP_021298131.1 | -
PUNP1: Purine-nucleoside phosphorylase (Adenosine) | Adenosine + Phosphate <-> Adenine + Alpha-D-Ribose 1-phosphate | cytosol | 2.4.2.1 | WP_021298131.1 | -
ADPT: Adenine phosphoribosyltransferase | Adenine + 5-Phospho-alpha-D-ribose 1-diphosphate -> AMP + Diphosphate | cytosol | 2.4.2.8 | WP_031217814.1 | -
PUNP2: Purine-nucleoside phosphorylase (Deoxyadenosine) | Deoxyadenosine + Phosphate <-> 2-Deoxy-D-ribose 1-phosphate + Adenine | cytosol | 2.4.2.1 | WP_021298131.1 | -
DURIPP: Deoxyuridine phosphorylase | Deoxyuridine + Phosphate <-> 2-Deoxy-D-ribose 1-phosphate + Uracil | cytosol | 2.4.2.4 | WP_021296910.1 | -
PUNP4: Purine-nucleoside phosphorylase (Deoxyguanosine) | Deoxyguanosine + Phosphate <-> 2-Deoxy-D-ribose 1-phosphate + Guanine | cytosol | 2.4.2.4 | WP_021298131.1 | -
PUNP6: Purine-nucleoside phosphorylase (Deoxyinosine) | Deoxyinosine + Phosphate <-> 2-Deoxy-D-ribose 1-phosphate + Hypoxanthine | cytosol | 2.4.2.4 | WP_021298131.1 | -
TMDPP: Thymidine phosphorylase | Phosphate + Thymidine <-> 2-Deoxy-D-ribose 1-phosphate + Thymine | cytosol | 2.4.2.4 | WP_021296910.1 | -
HXPRT: Hypoxanthine phosphoribosyltransferase (Hypoxanthine) | Hypoxanthine + 5-Phospho-alpha-D-ribose 1-diphosphate -> IMP + Diphosphate | cytosol | 2.4.2.8 | WP_021294625.1 | -
GUAPRT: Guanine phosphoribosyltransferase | Guanine + 5-Phospho-alpha-D-ribose 1-diphosphate -> GMP + Diphosphate | cytosol | 2.4.2.8 | WP_021294625.1 or WP_031217814.1 | -
GK1: Guanylate kinase (GMP:ATP) | ATP + GMP <-> ADP + GDP | cytosol | 2.7.4.8 | WP_021297998.1 | -
NTD9: 5'-nucleotidase (GMP) | GMP + H2O -> Guanosine + Phosphate | cytosol | 3.1.3.5 | WP_021296755.1 or WP_031219090.1 | -
PUNP3: Purine-nucleoside phosphorylase (Guanosine) | Guanosine + Phosphate <-> Guanine + Alpha-D-Ribose 1-phosphate | cytosol | 2.4.2.15 | WP_021298131.1 | -
PYNP2r: Pyrimidine-nucleoside phosphorylase (uracil) | Phosphate + Uridine <-> Alpha-D-Ribose 1-phosphate + Uracil | cytosol | 2.4.2.3 | WP_021296910.1 | -
UPPRT: Uracil phosphoribosyltransferase | 5-Phospho-alpha-D-ribose 1-diphosphate + Uracil -> Diphosphate + UMP | cytosol | 2.4.2.9 | WP_021296824.1 or WP_031218014.1 | -
NTD2: 5'-nucleotidase (UMP) | H2O + UMP -> Phosphate + Uridine | cytosol | 3.1.3.5 | WP_021296755.1 or WP_021297501.1 or WP_031219090.1 | -
URIK1: Uridine kinase  ATPUridine | ATP + Uridine -> ADP + H+ + UMP | cytosol | 2.7.1.48 | WP_021298130.1 | -
UMPK: UMP kinase | ATP + UMP <-> ADP + UDP | cytosol | 2.7.4.4 | WP_021296437.1 or WP_021298051.1 | -
URIK2: Uridine kinase (GTP:Uridine) | GTP + Uridine -> GDP + H+ + UMP | cytosol | 2.7.1.48 | WP_021298130.1 | -
XAND: Xanthine dehydrogenase | H2O + NAD+ + Xanthine -> H+ + NADH + Urate | cytosol | 1.17.1.4 | WP_021294915.1 or WP_021294916.1 or WP_051189311.1 | -
XPPT: Xanthine phosphoribosyltransferase | 5-Phospho-alpha-D-ribose 1-diphosphate + Xanthine -> Diphosphate + Xanthosine 5'-phosphate | cytosol | 2.4.2.8 | WP_031218111.1 | -
NTD10: 5'-nucleotidase (XMP) | H2O + Xanthosine 5'-phosphate -> Phosphate + Xanthosine | cytosol | 3.1.3.5 | WP_021296755.1 or WP_031219090.1 | -
CSND: Cytosine deaminase | Cytosine + H+ + H2O -> Ammonium + Uracil | cytosol | 3.5.4.1 | WP_031217620.1 | -
CYTK1: Cytidylate kinase (CMP) | ATP + CMP <-> ADP + CDP | cytosol | 2.7.4.25 | WP_021298051.1 | -
NDPK3: Nucleoside-diphosphate kinase (ATP:CDP) | ATP + CDP <-> ADP + CTP | cytosol | 2.7.4.6 | WP_081654230.1 | -
NTP5: Nucleoside-triphosphatase (CTP) | CTP + H2O -> CDP + H+ + Phosphate | cytosol | 3.6.1.5 | WP_021295451.1 | -
RNDR3: Ribonucleoside-diphosphate reductase (CDP) | CDP + Reduced thioredoxin -> DCDP + H2O + Oxidized thioredoxin | cytosol | 1.17.4.1 | WP_021295133.1 or WP_021298239.1 or WP_081654052.1 | -
CYTK2: Cytidylate kinase (dCMP) | ATP + DCMP <-> ADP + DCDP | cytosol | 2.7.4.25 | WP_021298051.1 | -
NDPK7: Nucleoside-diphosphate kinase (ATP:dCDP) | ATP + DCDP <-> ADP + DCTP | cytosol | 2.7.4.6 | WP_081654230.1 | -
NTPP3: Nucleoside triphosphate pyrophosphorylase (dctp) | DCTP + H2O -> DCMP + H+ + Diphosphate | cytosol | 3.6.1.65 | WP_031217607.1 or WP_081654035.1 | -
NTD3: 5'-nucleotidase (dCMP) | DCMP + H2O -> Deoxycytidine + Phosphate | cytosol | 3.1.3.89 | WP_021296755.1 or WP_031219090.1 | -
DCYTD: Deoxycytidine deaminase | Deoxycytidine + H+ + H2O -> Deoxyuridine + Ammonium | cytosol | 3.5.4.5 | - | -
DURIK1: Deoxyuridine kinase (ATP:Deoxyuridine) | ATP + Deoxyuridine -> ADP + DUMP + H+ | cytosol | 2.7.1.21 | WP_021294715.1 | -
NTD1: 5'-nucleotidase (dUMP) | DUMP + H2O -> Deoxyuridine + Phosphate | cytosol | 3.1.3.89 | WP_021296755.1 or WP_021297501.1 or WP_031219090.1 | -
TMDS: Thymidylate synthase | DUMP + 5,10-Methylenetetrahydrofolate -> 7,8-Dihydrofolate + DTMP | cytosol | 2.1.1.45 | WP_021296098.1 | -
DTMPK: DTMP kinase | ATP + DTMP <-> ADP + DTDP | cytosol | 2.7.4.9 | WP_021294669.1 | -
NDPK4: Nucleoside-diphosphate kinase (ATP:dTDP) | ATP + DTDP <-> ADP + DTTP | cytosol | 2.7.4.6 | WP_081654230.1 | -
NTPP7: Nucleoside triphosphate pyrophosphorylase (dttp) | DTTP + H2O -> DTMP + H+ + Diphosphate | cytosol | 3.6.1.19 | WP_031217607.1 | -
NTD5: 5'-nucleotidase (dTMP) | DTMP + H2O -> Phosphate + Thymidine | cytosol | 3.1.3.89 | WP_021296755.1 or WP_021297501.1 or WP_031219090.1 | -
TMDK1: Thymidine kinase (ATP:thymidine) | ATP + Thymidine -> ADP + DTMP + H+ | cytosol | 2.7.1.21 | WP_021294715.1 | -
URIDK2r: Uridylate kinase (dUMP) | ATP + DUMP <-> ADP + DUDP | cytosol | 2.7.4.9 | WP_021294669.1 or WP_021296437.1 or WP_021298051.1 | -
NDPK6: Nucleoside-diphosphate kinase (ATP:dUDP) | ATP + DUDP <-> ADP + DUTP | cytosol | 2.7.4.6 | WP_081654230.1 | -
DUTPDP: DUTP diphosphatase | DUTP + H2O -> DUMP + H+ + Diphosphate | cytosol | 3.6.1.23 | WP_021296185.1 or WP_021296416.1 | -
NTPP4: Nucleoside triphosphate pyrophosphorylase (ctp) | CTP + H2O -> CMP + H+ + Diphosphate | cytosol | 3.6.1.8 | WP_031217607.1 or WP_081654035.1 | -
RNTR3: Ribonucleoside triphosphate reductase  CTP | CTP + Reduced thioredoxin -> DCTP + H2O + Oxidized thioredoxin | cytosol | 1.17.4.2 | WP_021297589.1 | -
DGUNC: Diguanylate cyclase | 2 GTP -> 2 Diphosphate + Cyclic diguanosine monophosphate | cytosol | - | WP_021295107.1 or WP_021297029.1 or WP_021297244.1 or WP_021297312.1 or WP_021298146.1 or WP_021298170.1 or WP_031218180.1 or WP_051189318.1 or WP_081654231.1 | -
GTPHs: GTP amine hydrolysis (spontaneous) | GTP + H+ + H2O -> Ammonium + XTP | cytosol | - | none (spontaneous) | -
NTPP11: Nucleoside triphosphate pyrophosphorylase (xtp) | H2O + XTP -> H+ + Diphosphate + Xanthosine 5'-phosphate | cytosol | 3.6.1.66 | WP_021295739.1 | -
LDGUNPD: Linear diguanylate phosphodiesterase | H2O + 5-Phosphoguanylyl(3->5)guanosine -> 2 GMP + H+ | cytosol | - | - | -
NDPK1: Nucleoside-diphosphate kinase (ATP:GDP) | ATP + GDP <-> ADP + GTP | cytosol | 2.7.4.6 | WP_081654230.1 | -
NDPK2: Nucleoside-diphosphate kinase (ATP:UDP) | ATP + UDP <-> ADP + UTP | cytosol | 2.7.4.6 | WP_081654230.1 | -
NTPP8: Nucleoside triphosphate pyrophosphorylase (utp) | H2O + UTP -> H+ + Diphosphate + UMP | cytosol | 3.6.1.8 | WP_031217607.1 | -
RNTR4: Ribonucleoside triphosphate reductase  UTP | Reduced thioredoxin + UTP -> DUTP + H2O + Oxidized thioredoxin | cytosol | 1.17.4.2 | WP_021297589.1 | -
NNATr: Nicotinate-nucleotide adenylyltransferase | ATP + H+ + Nicotinate D-ribonucleotide <-> Deamino-NAD+ + Diphosphate | cytosol | 2.7.7.18 | WP_031218948.1 | -
NTD4: 5'-nucleotidase (CMP) | CMP + H2O -> Cytidine + Phosphate | cytosol | 3.1.3.91 | WP_021296755.1 or WP_031219090.1 | -
CYTDK1: ATP:cytidine 5'-phosphotransferase | ATP + Cytidine -> ADP + CMP + H+ | cytosol | 2.7.1.48 | WP_021298130.1 | -
CYTDK2: Cytidine kinase (GTP) | Cytidine + GTP -> CMP + GDP + H+ | cytosol | 2.7.1.48 | WP_021298130.1 | -
NTD7: 5'-nucleotidase (AMP) | AMP + H2O -> Adenosine + Phosphate | cytosol | 3.1.3.5 | WP_021296755.1 or WP_031219090.1 | -
ADNK1: Adenosine kinase | Adenosine + ATP -> ADP + AMP + H+ | cytosol | 2.7.1.74 | WP_021296637.1 | -
NTP3: Nucleoside-triphosphatase (GTP) | GTP + H2O -> GDP + H+ + Phosphate | cytosol | 3.6.5.6 | WP_021295451.1 | -
NTPP2: Nucleoside triphosphate pyrophosphorylase (gtp) | GTP + H2O -> GMP + H+ + Diphosphate | cytosol | 3.6.1.8 | WP_031217607.1 | -
NTPP6: Nucleoside triphosphate pyrophosphorylase (atp) | ATP + H2O -> AMP + H+ + Diphosphate | cytosol | 3.6.1.8 | WP_031217607.1 | -
RNDR1: Ribonucleoside-diphosphate reductase (ADP) | ADP + Reduced thioredoxin -> DADP + H2O + Oxidized thioredoxin | cytosol | 1.17.4.1 | WP_021295133.1 or WP_021298239.1 or WP_081654052.1 | -
DADK: Deoxyadenylate kinase | ATP + DAMP <-> ADP + DADP | cytosol | 2.7.4.3 | WP_021296637.1 or WP_021296893.1 | -
NDPK8: Nucleoside-diphosphate kinase (ATP:dADP) | ATP + DADP <-> ADP + DATP | cytosol | 2.7.4.6 | WP_081654230.1 | -
DATPHs: DATP amine hydrolysis (spontaneous) | DATP + H+ + H2O -> DITP + Ammonium | cytosol | - | none (spontaneous) | -
NTPP10: Nucleoside triphosphate pyrophosphorylase (ditp) | DITP + H2O -> DIMP + H+ + Diphosphate | cytosol | 3.6.1.66 | WP_021295739.1 or WP_031217607.1 | -
NTD12: 5'-nucleotidase (dIMP) | DIMP + H2O -> Deoxyinosine + Phosphate | cytosol | - | - | -
NTPP5: Nucleoside triphosphate pyrophosphorylase (datp) | DATP + H2O -> DAMP + H+ + Diphosphate | cytosol | 3.6.1.19 | WP_031217607.1 | -
NTD6: 5'-nucleotidase (dAMP) | DAMP + H2O -> Deoxyadenosine + Phosphate | cytosol | 3.1.3.89 | WP_021296755.1 or WP_031219090.1 | -
RNDR2: Ribonucleoside-diphosphate reductase (GDP) | GDP + Reduced thioredoxin -> DGDP + H2O + Oxidized thioredoxin | cytosol | 1.17.4.1 | WP_021295133.1 or WP_021298239.1 or WP_081654052.1 | -
DGK1: Deoxyguanylate kinase (dGMP:ATP) | ATP + DGMP <-> ADP + DGDP | cytosol | 2.7.4.8 | WP_021297998.1 | -
NDPK5: Nucleoside-diphosphate kinase (ATP:dGDP) | ATP + DGDP <-> ADP + DGTP | cytosol | 2.7.4.6 | WP_081654230.1 | -
NTPP1: Nucleoside triphosphate pyrophosphorylase (dgtp) | DGTP + H2O -> DGMP + H+ + Diphosphate | cytosol | 3.6.1.19 | WP_031217607.1 | -
NTD8: 5'-nucleotidase (dGMP) | DGMP + H2O -> Deoxyguanosine + Phosphate | cytosol | 3.1.3.89 | WP_021296755.1 or WP_031219090.1 | -
RNDR4: Ribonucleoside-diphosphate reductase (UDP) | Reduced thioredoxin + UDP -> DUDP + H2O + Oxidized thioredoxin | cytosol | 1.17.4.1 | WP_021295133.1 or WP_021298239.1 or WP_081654052.1 | -
RNTR1: Ribonucleoside triphosphate reductase  ATP | ATP + Reduced thioredoxin -> DATP + H2O + Oxidized thioredoxin | cytosol | 1.17.4.2 | WP_021297589.1 | -
RNTR2: Ribonucleoside triphosphate reductase  GTP | GTP + Reduced thioredoxin -> DGTP + H2O + Oxidized thioredoxin | cytosol | 1.17.4.2 | WP_021297589.1 | -

Genes: WP_021296637.1, WP_021297998.1, WP_031217814.1, WP_031217620.1, WP_021298130.1, WP_021298051.1, WP_021296893.1, WP_021295107.1, WP_021297029.1, WP_021297244.1, WP_021297312.1, WP_021298146.1, WP_021298170.1, WP_031218180.1, WP_051189318.1, WP_081654231.1, WP_021294669.1, WP_021294715.1, WP_021296910.1, WP_021296185.1, WP_021296416.1, WP_021294625.1, WP_021294915.1, WP_021294916.1, WP_051189311.1, WP_081654230.1, WP_031218948.1, WP_021296755.1, WP_021297501.1, WP_031219090.1, WP_021295451.1, WP_021296736.1, WP_031217607.1, WP_021295739.1, WP_081654035.1, WP_021296745.1, WP_021298131.1, WP_021295133.1, WP_021298239.1, WP_081654052.1, WP_021297589.1, WP_021296098.1, WP_021296437.1, WP_021296824.1, WP_031218014.1, WP_031218111.1